One subsystem of EMBL GEMs Lishizhenia tianjinensis CGMCC 1 7005, a genome-scale metabolic model of Lishizhenia tianjinensis CGMCC 1 7005: 5 reactions and 2 genes.
The model file names no subsystems; reactions are grouped by the subsystem or pathway that their identifiers have in BiGG, VMH, KEGG or MetaCyc, so a group may be only a fragment of its pathway.

reaction | equation | compartment | EC | gene rule | PMID
3-hydroxyacyl-CoA dehydratase (3-hydroxyisobutyryl-CoA) (mitochondria) | H2O + 2-Methylprop-2-enoyl-CoA => (S)-3-Hydroxyisobutyryl-CoA | cytosol | 4.2.1.17 | - | -
2 Methylprop 2 enoyl CoA  2 Methylbut 2 enoyl CoA | H2O + Trans-2-Methylbut-2-enoyl-CoA <=> (S)-3-Hydroxy-2-methylbutyryl-CoA | cytosol | 4.2.1.17 | - | -
3 hydroxyacyl CoA dehydrogenase  2 Methylacetoacetyl CoA | NAD+ + (S)-3-Hydroxy-2-methylbutyryl-CoA <=> H+ + NADH + 2-Methyl-3-acetoacetyl-CoA | cytosol | 1.1.1.35 | WP_090252641.1 | -
2-Methylacetyl-CoA thiolase | CoA + 2-Methyl-3-acetoacetyl-CoA => Acetyl-CoA + Propanoyl-CoA | cytosol | 2.3.1.9 | WP_090252651.1 | -
2-oxoisovalerate dehydrogenase (acylating; 3-methyl-2-oxobutanoate) | 3-Methyl-2-oxobutanoate + CoA + NAD+ => CO2 + NADH + Isobutyryl-CoA | cytosol | 1.2.1.25 | - | -

Genes: WP_090252641.1, WP_090252651.1

Subsystem: Valine, leucine and isoleucine degradation